One subsystem of 2692236.3 (emmamglass/ProbioticsAndWomensHealth), a genome-scale metabolic model of Thalassovita mangrovi: 17 reactions and 23 genes.
The model file names no subsystems; reactions are grouped by the subsystem or pathway that their identifiers have in BiGG, VMH, KEGG or MetaCyc, so a group may be only a fragment of its pathway.
Gene identifiers with a prefix, such as tgl:HFZ77_15840, appear to be sequence matches in KEGG and can belong to other species.

1. rxn02883, EC 4.2.1.-
   2-Oxohept-3-enedioate + H2O ⇌ 2,4-Dihydroxyhept-2-enedioate  (cytosol)
   Genes: tgl:HFZ77_15840

2. 2,4-dihydroxyhept-2-enedioate hydro-lyase, EC 4.2.1.-
   2-Hydroxyhepta-2,4-dienedioate + H2O ⇌ 2,4-Dihydroxyhept-2-enedioate  (cytosol)
   Genes: tgl:HFZ77_15840

3. rxn01203, EC 4.1.2.-
   4-Oxobutanoate + Pyruvate ⇌ 2,4-Dihydroxyhept-2-enedioate  (cytosol)
   Genes: rua:D1823_21430 or bov:BOV_0835 or tgl:HFZ77_08900

4. 3-Hydroxyphenylacetate,NADH:oxygen oxidoreductase (3-hydroxylating), EC 1.14.13.3, 1.14.14.9
   3-Hydroxyphenylacetate + NADH + O2 + H+ → Homoprotocatechuate + H2O + NAD  (cytosol)
   Genes: ypac:CEW88_22145

5. 3,4-Dihydroxyphenylacetate:oxygen 2,3-oxidoreductase (decyclizing), EC 1.13.11.15
   O2 + Homoprotocatechuate → 5-Carboxymethyl-2-hydroxymuconic semialdehyde + H+  (cytosol)
   Genes: tgl:HFZ77_15855

6. 5-carboxymethyl-2-hydroxymuconic-semialdehyde:NAD+ oxidoreductase, EC 1.1.1.312, 1.2.1.45, 1.2.1.60
   5-Carboxymethyl-2-hydroxymuconic semialdehyde + H2O + NAD ⇌ 5-Carboxymethyl-2-hydroxymuconate + NADH + 2 H+  (cytosol)
   Genes: tgl:HFZ77_15860 or tgl:HFZ77_17810

7. 5-Carboxymethyl-2-hydroxymuconic-semialdehyde:NADP+ oxidoreductase, EC 1.1.1.312, 1.2.1.45
   H2O + NADP + 5-Carboxymethyl-2-hydroxymuconic semialdehyde ⇌ NADPH + 2 H+ + 5-Carboxymethyl-2-hydroxymuconate  (cytosol)
   Genes: tgl:HFZ77_17810

8. 5-Carboxymethyl-2-Hydroxymuconate Delta2,Delta4-2-Oxo,Delta3-Isomerase, EC 5.3.3.10
   5-Carboxymethyl-2-hydroxymuconate ⇌ 5-Carboxy-2-oxohept-3-enedioate  (cytosol)
   Genes: tgl:HFZ77_15865

9. 4-hydroxyphenylacetate,NADH:oxygen oxidoreductase (3-hydroxylating), EC 1.14.13.3, 1.14.14.9
   4-Hydroxyphenylacetate + NADH + O2 + H+ → Homoprotocatechuate + H2O + NAD  (cytosol)
   Genes: ypac:CEW88_22145

10. 3-Maleylpyruvate cis-trans-isomerase, EC 5.2.1.2, 5.2.1.4
   Maleylpyruvate ⇌ 3-Fumarylpyruvate  (cytosol)
   Genes: hel:HELO_1066

11. 3-Fumarylpyruvate Fumarylhydrolase, EC 3.7.1.-, 3.7.1.20, 3.7.1.5
   3-Fumarylpyruvate + H2O → Pyruvate + H+ + Fumarate  (cytosol)
   Genes: hea:HL652_19845 or tgl:HFZ77_18850

12. 3,4-Dihydroxyphenylglycolaldehyde Reductase, EC 1.1.1.1
   3,4-Dihydroxymandelaldehyde + NADH + H+ ⇌ 3,4-Dihydroxyphenylethyleneglycol + NAD  (cytosol)
   Genes: ret:RHE_CH00460 or rle:RL3344 or bxe:Bxe_B2357 or tgl:HFZ77_07750 or ypac:CEW88_02405 or psz:PSTAB_4136

13. 3,4-Dihydroxy-L-Phenylalanine:Oxygen 4,5-Oxidoreductase (Recyclizing), EC 1.13.11.-, 1.13.11.29
   L-Dopa + O2 → 4-(L-Alanin-3-yl)-2-hydroxy-cis,cis-muconate 6-semialdehyde + H+  (cytosol)
   Genes: sphc:CVN68_02330 or snj:A7E77_11025

14. L Tyrosine Carboxy Lyase Tyramine Forming, EC 4.1.1.25, 4.1.1.28
   H+ + L-Tyrosine → Tyramine + CO2  (cytosol)
   Genes: tgl:HFZ77_08905

15. 3,4-Dihydroxy-L-Phenylalanine Carboxy-Lyase, EC 4.1.1.25, 4.1.1.28
   H+ + L-Dopa → Dopamine + CO2  (cytosol)
   Genes: tgl:HFZ77_08905

16. Homogentisate 1,2-dioxygenase, EC 1.13.11.5
   O2 + Homogentisate → 4-Maleylacetoacetate + H+  (cytosol)
   Genes: rid:RIdsm_04836

17. 4-Fumarylacetoacetate fumarylhydrola, EC 3.7.1.2
   Fumarylacetoacetate + H2O → H+ + Fumarate + Acetoacetate  (cytosol)
   Genes: tgl:HFZ77_08925

Subsystem: Tyrosine metabolism